Nitrogen metabolism in Symbiodinium pilosum

Class: Energy metabolism. Proteins placed by automatic annotation (unreviewed entries).

Member: glutamate synthase (NADH) (EC 1.4.1.14). Genes: SPIL2461_LOCUS17825 (A0A812VUS8)
  2 L-glutamate + NAD(+) = L-glutamine + 2-oxoglutarate + NADH + H(+) [RHEA:13753]
Other members. Genes: SPIL2461_LOCUS3517 (A0A812KIH7), gltS (SPIL2461_LOCUS16256, A0A812VBZ7)
